# Cell wall organisation > cell wall proteins > hydroxyproline-rich glycoprotein activities > arabinogalactan-protein activities > arabinogalactan protein glycosylation > hydroxyproline O-galactosyltransferase (GALT)

Organism: Glycine max
Source: MapMan bin assignment (MapMan store resource 533)

Genes assigned to this bin (13):
LOC100803219 LOC100798450 LOC100788539 LOC100807629 LOC100818349 LOC100800292 LOC100798571 LOC100816729 LOC100789365 LOC100790430 LOC100816777 LOC100814480 LOC100795908

Identifier: 21.4.1.1.5.1
Parent bin: Cell wall organisation > cell wall proteins > hydroxyproline-rich glycoprotein activities > arabinogalactan-protein activities > arabinogalactan protein glycosylation
